Glycosylphosphatidylinositol-anchor biosynthesis in Crocosphaera chwakensis CCY0110

Class: Glycolipid biosynthesis. Proteins placed by automatic annotation (unreviewed entries).

Other members. Genes: CY0110_29269 (A3IUU8)
